Pathway: RNA polymerase - Pyricularia grisea
KEGG pathway pgri03020
Organism: Pyricularia grisea (Eukaryotes > Fungi > Ascomycetes > Sordariomycetes)
Genes are placed on KEGG's reference pathway by orthology. The organism may not use every step.
Class: Genetic Information Processing > Transcription

## Genes
PgNI_02880: DNA-directed RNA polymerase II subunit RPB2 [K03010; EC 2.7.7.6]
PgNI_04781: DNA-directed RNA polymerase II subunit RPB1 [K03006; EC 2.7.7.6]
PgNI_09768: uncharacterized protein [K03011]
PgNI_05613: hypothetical protein [K03008]
PgNI_03011: uncharacterized protein [K03012]
PgNI_08837: uncharacterized protein [K03015]
PgNI_02479: uncharacterized protein [K03017]
PgNI_02480: uncharacterized protein [K03017]
PgNI_06067: hypothetical protein [K03021; EC 2.7.7.6]
PgNI_03051: uncharacterized protein [K03018; EC 2.7.7.6]
PgNI_09935: uncharacterized protein [K03020]
PgNI_06251: hypothetical protein [K03027]
PgNI_09778: uncharacterized protein [K03023]
PgNI_06227: hypothetical protein [K03026]
PgNI_05078: uncharacterized protein [K03025]
PgNI_11122: hypothetical protein [K03024]
PgNI_04995: uncharacterized protein [K03022]
PgNI_05738: hypothetical protein [K25304]
PgNI_10272: hypothetical protein [K03019]
PgNI_03925: uncharacterized protein [K03002; EC 2.7.7.6]
PgNI_08076: uncharacterized protein [K02999; EC 2.7.7.6]
PgNI_02476: uncharacterized protein [K03000]
PgNI_00086: uncharacterized protein [K03004]
PgNI_09853: uncharacterized protein [K03005]
PgNI_01790: uncharacterized protein [K03013]
PgNI_09392: uncharacterized protein [K03014]
PgNI_03275: uncharacterized protein [K03016]
PgNI_11599: uncharacterized protein [K03009]
PgNI_04333: uncharacterized protein [K03007]
